Proline biosynthesis in Georgenia faecalis ZLJ0423

Genome GCF_003710105.1 (Actinomycetota); 3 of 4 orthologous groups present.

- ProB, Glutamate 5-kinase (COG0263; EC 2.7.2.11): EBO36_RS04495 (WP_241237006.1, 377 aa)
- ProA, Gamma-glutamyl phosphate reductase (COG0014; EC 1.2.1.41): EBO36_RS04535 (WP_122823565.1, 432 aa)
- ProC, Pyrroline-5-carboxylate reductase (COG0345; EC 1.5.1.2): EBO36_RS10625 (WP_122824597.1, 270 aa)
Not found in this genome: OCDMu (COG2423)
